Phytoene biosynthesis in Mycolicibacterium hippocampi

Class: Carotenoid biosynthesis. Proteins placed by automatic annotation (unreviewed entries).

Other members. Genes: MHIP_27720 (A0A7I9ZN63), MHIP_54710 (A0A7I9ZWF5), HLY00_2686 (A0A850PPD1), HLY00_2898 (A0A850PT62)
